One subsystem of 9925 (GEMsforTrophicLevels), a genome-scale metabolic model of Capra hircus: 92 reactions and 107 genes.

1. HMR_7654, EC 2.7.4.21
   5-pp-inspP5 + H2O -> H+ + myo-inositol-hexakisphosphate + Pi  (nucleus)
   Genes: PPIP5K1 or IP6K2 or IP6K3 or IP6K1 or PPIP5K2

2. HMR_8800, EC 2.7.1.151
   1D-myo-inositol-1,3,4,6-tetrakisphosphate + ATP -> 1D-myo-inositol-1,3,4,5,6-pentakisphosphate + ADP + H+  (nucleus)
   Genes: IPMK

3. HMR_8836, EC 2.7.4.21
   1D-myo-inositol-bisdiphosphate-tetrakisphosphate + 2 H2O -> 1D-myo-inositol-1,3,4,5,6-pentakisphosphate + H+ + Pi + PPi  (nucleus)
   Genes: PPIP5K1 or IP6K2 or IP6K3 or IP6K1 or PPIP5K2

4. Phosphatidylinositol 4-Phosphate 3-Kinase, Endoplasmic Reticulum, EC 2.7.1.68
   ATP + 1-phosphatidyl-1D-myo-inositol-4-phosphate -> ADP + H+ + 1-phosphatidyl-1D-myo-inositol-3,4-bisphosphate  (endoplasmic reticulum)
   Genes: PIK3C2B
   Evidence: PMID 9830063

5. HMR_0663, EC 3.1.4.11
   H2O + PI pool -> 1,2-diacylglycerol-LD-PI pool + H+ + inositol-1-phosphate  (cytosol)
   Genes: PLCH2 or PLCB2 or PLCL2 or PLCXD2 or PLCD1 or PLCL1 or PLCG2 or PLCB1 or PLCB3 or PLCE1 or PLCD4 or PLCB4 or PLCG1 or PLCH1 or PLCD3 or PLCZ1
   Evidence: PMID 11509606, 7356635

6. HMR_4308, EC 5.5.1.4
   inositol-1-phosphate -> glucose-6-phosphate  (cytosol)
   Genes: ISYNA1
   Evidence: PMID 12941308

7. HMR_6572, EC 5.5.1.4
   glucose-6-phosphate -> 1D-myo-inositol-3-phosphate  (cytosol)
   Genes: ISYNA1

8. HMR_6571, EC 3.1.3.25
   1D-myo-inositol-3-phosphate + H2O -> inositol + Pi  (cytosol)
   Genes: BPNT2 or IMPA1 or IMPA2

9. HMR_6539, EC 1.13.99.1
   inositol + O2 -> glucuronate + H+ + H2O  (cytosol)
   Genes: MIOX
   Evidence: PMID 15504367, 2226462, 6822903

10. HMR_6540, EC 3.1.3.25
   H2O + inositol-1-phosphate -> inositol + Pi  (cytosol)
   Genes: BPNT2 or IMPA1 or IMPA2
   Evidence: PMID 1319157, 2829849, 2906139, 2999094

11. HMR_6542, EC 2.7.1.137
   ATP + PI pool -> 1-phosphatidyl-1D-myo-inositol-3-phosphate + ADP + H+  (cytosol)
   Genes: PIK3C3

12. HMR_6543, EC 3.1.3.64
   1-phosphatidyl-1D-myo-inositol-3-phosphate + H2O -> PI pool + Pi  (cytosol)
   Genes: MTMR12 or MTM1
   Evidence: PMID 7556092

13. HMR_6546, EC 2.7.1.67
   ATP + PI pool -> 1-phosphatidyl-1D-myo-inositol-4-phosphate + ADP + H+  (cytosol)
   Genes: PI4KA or PI4K2A or PI4K2B or PI4KB
   Evidence: PMID 7556092

14. HMR_6547, EC 3.1.3.-
   1-phosphatidyl-1D-myo-inositol-4-phosphate + H2O -> PI pool + Pi  (cytosol)
   Genes: PHPT1 or PLPP6 or MTMR7 or TNS2 or CTDSPL2 or PMPCA or INPP5F or INPPL1 or FIG4 or MTMR14 or MTMR2 or PLPP7 or NT5M or SACM1L or MTMR1 or SGPP1 or SGPP2 or LOC102188408 or MTMR6 or NT5C or NT5DC3 or PLPPR5 or DUSP11 or PTPDC1 or LOC102172692
   Evidence: PMID 7556092

15. HMR_6579, EC 2.7.1.68
   ATP + PI pool -> 1-phosphatidyl-1D-myo-inositol-5-phosphate + ADP + H+  (cytosol)
   Genes: PIP5K1B or PIP5KL1 or PIP5K1C or PIP5K1A
   Evidence: PMID 9211928, 10231032, 11493657, 10358929

16. HMR_6554, EC 2.7.1.149
   1-phosphatidyl-1D-myo-inositol-5-phosphate + ATP -> ADP + H+ + phosphatidylinositol-4,5-bisphosphate  (cytosol)
   Genes: PIP4K2C or PIP4K2A or PIP4K2B
   Evidence: PMID 9356448, 7567999, 11756679, 9295334, 7556092

17. HMR_6552, EC 3.1.3.36
   H2O + phosphatidylinositol-4,5-bisphosphate -> 1-phosphatidyl-1D-myo-inositol-4-phosphate + Pi  (cytosol)
   Genes: INPP5E or SYNJ1 or SYNJ2 or INPP5B or OCRL

18. HMR_6548, EC 2.7.1.154
   1-phosphatidyl-1D-myo-inositol-4-phosphate + ATP -> 1-phosphatidyl-1D-myo-inositol-3,4-bisphosphate + ADP + H+  (cytosol)
   Genes: (PIK3C2A and PIK3C2B) or PIK3C2G or PIK3R5

19. 1-Phosphatidyl-1D-Myo-Inositol-3, 4-Bisphosphate 4-Phosphohydrolase, EC 3.1.3.66
   1-phosphatidyl-1D-myo-inositol-3,4-bisphosphate + H2O -> 1-phosphatidyl-1D-myo-inositol-3-phosphate + Pi  (cytosol)
   Genes: INPP4B or INPP4A

20. HMR_6544, EC 2.7.1.150
   1-phosphatidyl-1D-myo-inositol-3-phosphate + ATP -> 1-phosphatidyl-myo-inositol-3,5-bisphosphate + ADP + H+  (cytosol)
   Genes: PIKFYVE
   Evidence: PMID 9211928, 10231032, 11493657, 10358929

21. HMR 6545, EC 3.1.3.-
   1-phosphatidyl-myo-inositol-3,5-bisphosphate + H2O -> 1-phosphatidyl-1D-myo-inositol-3-phosphate + Pi  (cytosol)
   Genes: PHPT1 or PLPP6 or ASB12 or MTMR7 or TNS2 or CTDSPL2 or PMPCA or INPP5F or INPPL1 or FIG4 or MTMR14 or MTMR2 or PLPP7 or NT5M or SACM1L or MTMR1 or SGPP1 or SGPP2 or LOC102188408 or MTMR6 or NT5C or NT5DC3 or PLPPR5 or DUSP11 or PTPDC1 or LOC102172692

22. HMR_8813, EC 2.7.1.68
   1-phosphatidyl-1D-myo-inositol-3-phosphate + ATP -> 1-phosphatidyl-1D-myo-inositol-3,4-bisphosphate + ADP + H+  (cytosol)
   Genes: PIP5K1B or PIP5KL1 or PIP5K1C or PIP5K1A

23. Phosphatidylinositol-3, 4, 5-Trisphosphate 3-Phosphatase, EC 3.1.3.67
   1-phosphatidyl-1D-myo-inositol-3,4-bisphosphate + H2O -> 1-phosphatidyl-1D-myo-inositol-4-phosphate + Pi  (cytosol)
   Genes: ENSCHIG00000015922

24. HMR_6551, EC 2.7.1.68
   1-phosphatidyl-1D-myo-inositol-4-phosphate + ATP -> ADP + H+ + phosphatidylinositol-4,5-bisphosphate  (cytosol)
   Genes: PIP5K1B or PIP5KL1 or PIP5K1C or PIP5K1A

25. HMR_6553, EC 3.1.3.78
   H2O + phosphatidylinositol-4,5-bisphosphate -> 1-phosphatidyl-1D-myo-inositol-5-phosphate + Pi  (cytosol)
   Genes: PIP4P1 or PIP4P2

26. Phosphatidylinositol-3, 4, 5-Trisphosphate 3-Phosphatase, EC 3.1.3.67
   1-phosphatidyl-1D-myo-inositol-5-phosphate + H2O -> PI pool + Pi  (cytosol)
   Genes: ENSCHIG00000015922
   Evidence: PMID 7556092, 9367831

27. HMR_6587, EC 2.7.1.137
   1-phosphatidyl-1D-myo-inositol-5-phosphate + ATP -> 1-phosphatidyl-myo-inositol-3,5-bisphosphate + ADP + H+  (cytosol)
   Genes: PIK3C3
   Evidence: PMID 9211928, 9043658, 11493657, 10358929

28. HMR_8824, EC 2.7.1.137
   1-phosphatidyl-1D-myo-inositol-5-phosphate + ATP -> ADP + H+ + phosphatidylinositol-3,5-bisphosphate  (cytosol)
   Genes: PIK3C3

29. HMR_6591, EC 3.1.3.-
   H2O + phosphatidylinositol-3,5-bisphosphate -> 1-phosphatidyl-1D-myo-inositol-5-phosphate + Pi  (cytosol)
   Genes: PHPT1 or PLPP6 or MTMR7 or TNS2 or CTDSPL2 or PMPCA or INPP5F or INPPL1 or FIG4 or MTMR14 or MTMR2 or PLPP7 or NT5M or SACM1L or MTMR1 or SGPP1 or SGPP2 or LOC102188408 or MTMR6 or NT5C or NT5DC3 or PLPPR5 or DUSP11 or PTPDC1 or LOC102172692
   Evidence: PMID 7556092

30. 1-Phosphatidylinositol-4-Phosphate 5-Kinase, EC 2.7.1.68
   ATP + phosphatidylinositol-3,5-bisphosphate -> ADP + H+ + phosphatidylinositol-3,4,5-trisphosphate  (cytosol)
   Genes: PIP5K1B or PIP5KL1 or PIP5K1C or PIP5K1A
   Evidence: PMID 9211928, 10231032, 11493657, 10358929

31. HMR_6556, EC 3.1.3.67
   H2O + phosphatidylinositol-3,4,5-trisphosphate -> phosphatidylinositol-4,5-bisphosphate + Pi  (cytosol)
   Genes: ENSCHIG00000015922

32. HMR_6555, EC 2.7.1.153
   ATP + phosphatidylinositol-4,5-bisphosphate -> ADP + H+ + phosphatidylinositol-3,4,5-trisphosphate  (cytosol)
   Genes: (PIK3CA and PIK3R1) or PIK3R2 or PIK3CG or PIK3R3 or PIK3CB or PIK3CD or PIK3R5 or HCST or PIK3R6

33. HMR_6557, EC 3.1.3.-
   H2O + phosphatidylinositol-3,4,5-trisphosphate -> 1-phosphatidyl-1D-myo-inositol-3,4-bisphosphate + Pi  (cytosol)
   Genes: PHPT1 or PLPP6 or ASB12 or MTMR7 or TNS2 or CTDSPL2 or PMPCA or INPP5F or INPPL1 or FIG4 or MTMR14 or MTMR2 or PLPP7 or NT5M or SACM1L or MTMR1 or SGPP1 or SGPP2 or LOC102188408 or MTMR6 or NT5C or NT5DC3 or PLPPR5 or DUSP11 or PTPDC1 or LOC102172692
   Evidence: PMID 7556092

34. HMR_6592, EC 2.7.1.68
   1-phosphatidyl-1D-myo-inositol-3,4-bisphosphate + ATP -> ADP + H+ + phosphatidylinositol-3,4,5-trisphosphate  (cytosol)
   Genes: PIP5K1B or PIP5KL1 or PIP5K1C or PIP5K1A
   Evidence: PMID 9211928, 10231032, 11493657, 10358929

35. Phosphatidylinositol-3, 4, 5-Trisphosphate 3-Phosphatase, EC 3.1.3.67
   H2O + phosphatidylinositol-3,4,5-trisphosphate -> phosphatidylinositol-3,5-bisphosphate + Pi  (cytosol)
   Genes: ENSCHIG00000015922
   Evidence: PMID 7556092

36. HMR_6559, EC 3.1.4.11
   H2O + phosphatidylinositol-4,5-bisphosphate -> 1,2-diacylglycerol-LD-PI pool + D-myo-inositol-1,4,5-trisphosphate + H+  (cytosol)
   Genes: PLCH2 or PLCB2 or PLCL2 or PLCXD2 or PLCD1 or PLCL1 or PLCG2 or PLCB1 or PLCB3 or PLCE1 or PLCD4 or PLCB4 or PLCG1 or PLCH1 or PLCD3 or PLCZ1

37. HMR_6560, EC 3.1.3.56
   D-myo-inositol-1,4,5-trisphosphate + H2O -> 1D-myo-inositol-1,4-bisphosphate + Pi  (cytosol)
   Genes: INPP5K or INPP5A or INPP5J

38. HMR_6561, EC 3.1.3.57
   1D-myo-inositol-1,4-bisphosphate + H2O -> 1D-myo-inositol-4-phosphate + Pi  (cytosol)
   Genes: INPP1 or ENSCHIG00000016230

39. HMR_6562, EC 3.1.3.25
   1D-myo-inositol-4-phosphate + H2O -> inositol + Pi  (cytosol)
   Genes: BPNT2 or IMPA1 or IMPA2

40. HMR_8806
   1D-myo-inositol-1,4-bisphosphate + H2O -> inositol-1-phosphate + Pi  (cytosol)

41. HMR_6563, EC 2.7.1.127
   ATP + D-myo-inositol-1,4,5-trisphosphate -> 1D-myo-inositol-1,3,4,5-tetrakisphosphate + ADP + H+  (cytosol)
   Genes: ITPKA or ITPKB or ITPKC

42. HMR_6564, EC 3.1.3.62
   1D-myo-inositol-1,3,4,5-tetrakisphosphate + H2O -> D-myo-inositol-1,4,5-trisphosphate + Pi  (cytosol)
   Genes: MINPP1

43. HMR_6573, EC 2.7.1.151
   ATP + D-myo-inositol-1,4,5-trisphosphate -> 1D-myo-inositol-1,4,5,6-tetrakisphosphate + ADP + H+  (cytosol)
   Genes: IPMK

44. HMR_6574, EC 2.7.1.151
   1D-myo-inositol-1,4,5,6-tetrakisphosphate + ATP -> 1D-myo-inositol-1,3,4,5,6-pentakisphosphate + ADP + H+  (cytosol)
   Genes: IPMK

45. HMR_6575, EC 2.7.1.134
   1D-myo-inositol-1,3,4,5,6-pentakisphosphate + ADP + H+ <-> 1D-myo-inositol-3,4,5,6-tetrakisphosphate + ATP  (cytosol)
   Genes: ITPK1

46. HMR_6576, EC 2.7.1.158
   1D-myo-inositol-1,3,4,5,6-pentakisphosphate + ATP -> ADP + H+ + myo-inositol-hexakisphosphate  (cytosol)
   Genes: IPPK

47. HMR_7652, EC 2.7.4.21
   ATP + myo-inositol-hexakisphosphate -> 5-pp-inspP5 + ADP  (cytosol)
   Genes: PPIP5K1 or IP6K2 or IP6K3 or IP6K1 or PPIP5K2

48. HMR_7655, EC 3.6.1.52
   5-pp-inspP5 + H2O -> H+ + myo-inositol-hexakisphosphate + Pi  (cytosol)
   Genes: LOC102173088 or LOC108634362 or NUDT4 or NUDT3

49. HMR_7656, EC 2.7.4.24
   5-pp-inspP5 + ATP -> 1D-myo-inositol-bisdiphosphate-tetrakisphosphate + ADP  (cytosol)
   Genes: PPIP5K1 or PPIP5K2

50. HMR_8835, EC 2.7.4.21
   1D-myo-inositol-bisdiphosphate-tetrakisphosphate + 2 H2O -> 1D-myo-inositol-1,3,4,5,6-pentakisphosphate + H+ + Pi + PPi  (cytosol)
   Genes: PPIP5K1 or IP6K2 or IP6K3 or IP6K1 or PPIP5K2

51. HMR_10067
   1D-myo-inositol-1,3,4,5,6-pentakisphosphate + H2O -> 1D-myo-inositol-1,4,5,6-tetrakisphosphate + Pi  (cytosol)
   Genes: IPMK

52. HMR_10068
   1D-myo-inositol-1,4,5,6-tetrakisphosphate + H2O -> D-myo-inositol-1,4,5-trisphosphate + Pi  (cytosol)

53. HMR_6565, EC 3.1.3.56, 3.1.3.86
   1D-myo-inositol-1,3,4,5-tetrakisphosphate + H2O -> 1D-myo-inositol-1,3,4-trisphosphate + Pi  (cytosol)
   Genes: INPP5K or INPP5A or INPP5D or INPP5J

54. HMR_6566, EC 2.7.1.159
   1D-myo-inositol-1,3,4-trisphosphate + ATP -> 1D-myo-inositol-1,3,4,5-tetrakisphosphate + ADP + H+  (cytosol)
   Genes: ITPK1

55. HMR_6567, EC 2.7.1.159
   1D-myo-inositol-1,3,4-trisphosphate + ATP -> 1D-myo-inositol-1,3,4,6-tetrakisphosphate + ADP + H+  (cytosol)
   Genes: ITPK1

56. HMR_6568, EC 2.7.1.140
   1D-myo-inositol-1,3,4,6-tetrakisphosphate + ATP -> 1D-myo-inositol-1,3,4,5,6-pentakisphosphate + ADP + H+  (cytosol)
   Genes: IPMK

57. HMR_6569, EC 3.1.3.57
   1D-myo-inositol-1,3,4-trisphosphate + H2O -> 1D-myo-inositol-3,4-bisphosphate + Pi  (cytosol)
   Genes: INPP1 or ENSCHIG00000016230

58. HMR_6570, EC 3.1.3.66
   1D-myo-inositol-3,4-bisphosphate + H2O -> 1D-myo-inositol-3-phosphate + Pi  (cytosol)
   Genes: INPP4B or INPP4A

59. HMR_8801
   1D-myo-inositol-1,3,4-trisphosphate + H2O -> inositol-1,3-bisphosphate + Pi  (cytosol)

60. HMR_8802
   H2O + inositol-1,3-bisphosphate -> inositol-1-phosphate + Pi  (cytosol)
   Genes: MTM1

61. HMR_8822, EC 3.1.4.11
   1-phosphatidyl-1D-myo-inositol-4-phosphate + H2O -> 1,2-diacylglycerol-LD-PI pool + 1D-myo-inositol-1,4-bisphosphate + H+  (cytosol)
   Genes: PLCH2 or PLCB2 or PLCL2 or PLCXD2 or PLCD1 or PLCL1 or PLCG2 or PLCB1 or PLCB3 or PLCE1 or PLCD4 or PLCB4 or PLCG1 or PLCH1 or PLCD3 or PLCZ1

62. HMR_8815, EC 2.7.1.68
   1-phosphatidyl-1D-myo-inositol-3-phosphate + ATP -> ADP + H+ + phosphatidylinositol-3,5-bisphosphate  (cytosol)
   Genes: PIP5K1B or PIP5KL1 or PIP5K1C or PIP5K1A

63. 1-Phosphatidylinositol-4-Phosphate 5-Kinase, EC 2.7.1.68
   ATP + PI pool -> 1-phosphatidyl-1D-myo-inositol-5-phosphate + ADP + H+  (Golgi apparatus)
   Genes: PIP5K1B or PIP5KL1 or PIP5K1C or PIP5K1A
   Evidence: PMID 9211928, 10231032, 11493657, 10358929

64. Phosphatidylinositol-3, 4, 5-Trisphosphate 3-Phosphatase, EC 3.1.3.67
   1-phosphatidyl-1D-myo-inositol-5-phosphate + H2O -> PI pool + Pi  (Golgi apparatus)
   Genes: ENSCHIG00000015922
   Evidence: PMID 7556092, 9367831

65. HMR_6588, EC 2.7.1.137
   1-phosphatidyl-1D-myo-inositol-5-phosphate + ATP -> 1-phosphatidyl-myo-inositol-3,5-bisphosphate + ADP + H+  (Golgi apparatus)
   Genes: PIK3C3
   Evidence: PMID 9211928, 9043658, 11493657, 10358929

66. HMR_6581, EC 2.7.1.68
   ATP + PI pool -> 1-phosphatidyl-1D-myo-inositol-5-phosphate + ADP + H+  (endoplasmic reticulum)
   Genes: PIP5K1B or PIP5KL1 or PIP5K1C or PIP5K1A
   Evidence: PMID 9211928, 10231032, 11493657, 10358929

67. HMR_6585, EC 3.1.3.67
   1-phosphatidyl-1D-myo-inositol-5-phosphate + H2O -> PI pool + Pi  (endoplasmic reticulum)
   Genes: ENSCHIG00000015922
   Evidence: PMID 7556092, 9367831

68. HMR_8827, EC 2.7.1.154
   ATP + PI pool -> 1-phosphatidyl-1D-myo-inositol-3-phosphate + ADP + H+  (endoplasmic reticulum)
   Genes: (PIK3C2A and PIK3C2B) or PIK3C2G

69. HMR_6589, EC 2.7.1.137
   1-phosphatidyl-1D-myo-inositol-5-phosphate + ATP -> 1-phosphatidyl-myo-inositol-3,5-bisphosphate + ADP + H+  (endoplasmic reticulum)
   Genes: PIK3C3
   Evidence: PMID 9211928, 9043658, 11493657, 10358929

70. HMR_8825, EC 2.7.1.154
   1-phosphatidyl-1D-myo-inositol-5-phosphate + ATP -> ADP + H+ + phosphatidylinositol-3,5-bisphosphate  (endoplasmic reticulum)
   Genes: (PIK3C2A and PIK3C2B) or PIK3C2G

71. HMR_8799, EC 2.7.1.151
   1D-myo-inositol-1,3,4,5-tetrakisphosphate + ATP -> 1D-myo-inositol-1,3,4,5,6-pentakisphosphate + ADP + H+  (nucleus)
   Genes: IPMK

72. HMR_8803, EC 2.7.1.151
   1D-myo-inositol-1,4,5,6-tetrakisphosphate + ATP -> 1D-myo-inositol-1,3,4,5,6-pentakisphosphate + ADP + H+  (nucleus)
   Genes: IPMK

73. HMR_8804, EC 2.7.1.151
   ATP + D-myo-inositol-1,4,5-trisphosphate -> 1D-myo-inositol-1,4,5,6-tetrakisphosphate + ADP + H+  (nucleus)
   Genes: IPMK

74. HMR_8805, EC 2.7.1.151
   ATP + D-myo-inositol-1,4,5-trisphosphate -> 1D-myo-inositol-1,3,4,5-tetrakisphosphate + ADP + H+  (nucleus)
   Genes: IPMK

75. HMR_8808
   H2O + phosphatidylinositol-3,4,5-trisphosphate -> 1-phosphatidyl-1D-myo-inositol-3,4-bisphosphate + Pi  (nucleus)
   Genes: INPPL1 or INPP5D

76. HMR_8809
   1-phosphatidyl-1D-myo-inositol-3,4-bisphosphate + H2O -> 1-phosphatidyl-1D-myo-inositol-4-phosphate + Pi  (nucleus)
   Genes: MTM1

77. HMR_8819
   1-phosphatidyl-1D-myo-inositol-4-phosphate + ATP -> 1-phosphatidyl-1D-myo-inositol-3,4-bisphosphate + ADP + H+  (nucleus)
   Genes: (PIK3C2A and PIK3C2B) or PIK3C2G

78. HMR_8810
   1-phosphatidyl-1D-myo-inositol-3,4-bisphosphate + H2O -> 1-phosphatidyl-1D-myo-inositol-3-phosphate + Pi  (nucleus)
   Genes: INPP4B or INPP4A

79. HMR_8812
   1-phosphatidyl-1D-myo-inositol-3-phosphate + H2O -> PI pool + Pi  (nucleus)
   Genes: MTM1

80. HMR_8829
   ATP + PI pool -> 1-phosphatidyl-1D-myo-inositol-3-phosphate + ADP + H+  (nucleus)
   Genes: PIK3C3

81. HMR_8814
   1-phosphatidyl-1D-myo-inositol-3-phosphate + ATP -> 1-phosphatidyl-1D-myo-inositol-3,4-bisphosphate + ADP + H+  (nucleus)
   Genes: PIP5K1B or PIP5KL1 or PIP5K1C or PIP5K1A

82. HMR_8811
   1-phosphatidyl-1D-myo-inositol-3,4-bisphosphate + ATP -> ADP + H+ + phosphatidylinositol-3,4,5-trisphosphate  (nucleus)
   Genes: PIP5K1B or PIP5KL1 or PIP5K1C or PIP5K1A

83. HMR_8830
   ATP + PI pool -> 1-phosphatidyl-1D-myo-inositol-4-phosphate + ADP + H+  (nucleus)
   Genes: PI4KA or PI4K2A or PI4K2B or PI4KB

84. HMR_8820
   1-phosphatidyl-1D-myo-inositol-4-phosphate + H2O -> PI pool + Pi  (nucleus)

85. HMR_8831
   ATP + PI pool -> 1-phosphatidyl-1D-myo-inositol-5-phosphate + ADP + H+  (nucleus)
   Genes: PIP5K1B or PIP5KL1 or PIP5K1C or PIP5K1A

86. HMR_8826
   1-phosphatidyl-1D-myo-inositol-5-phosphate + ATP -> ADP + H+ + phosphatidylinositol-4,5-bisphosphate  (nucleus)
   Genes: PIP4K2C or PIP4K2A or PIP4K2B

87. HMR_8816
   ATP + phosphatidylinositol-4,5-bisphosphate -> ADP + H+ + phosphatidylinositol-3,4,5-trisphosphate  (nucleus)
   Genes: PIK3CG or PIK3CA or PIK3CB or PIK3CD

88. HMR_8817
   H2O + phosphatidylinositol-4,5-bisphosphate -> 1-phosphatidyl-1D-myo-inositol-4-phosphate + Pi  (nucleus)
   Genes: INPP5E or SYNJ1 or SYNJ2 or INPP5B or OCRL

89. HMR_8821
   1-phosphatidyl-1D-myo-inositol-4-phosphate + ATP -> ADP + H+ + phosphatidylinositol-4,5-bisphosphate  (nucleus)
   Genes: PIP5K1B or PIP5KL1 or PIP5K1C or PIP5K1A

90. HMR_8818, EC 3.1.4.11
   H2O + phosphatidylinositol-4,5-bisphosphate -> D-myo-inositol-1,4,5-trisphosphate + H+ + 1,2-diacylglycerol-LD-PI pool  (nucleus)
   Genes: PLCB2 or PLCD1 or PLCG2 or PLCB1 or PLCB3 or PLCE1 or PLCD4 or PLCB4 or PLCG1 or PLCD3 or PLCZ1

91. HMR_8823, EC 3.1.4.11
   1-phosphatidyl-1D-myo-inositol-4-phosphate + H2O -> 1D-myo-inositol-1,4-bisphosphate + H+ + 1,2-diacylglycerol-LD-PI pool  (nucleus)
   Genes: PLCB1

92. HMR_8833, EC 3.1.4.11
   H2O + PI pool -> H+ + inositol-1-phosphate + 1,2-diacylglycerol-LD-PI pool  (nucleus)
   Genes: PLCB1

Subsystem: Inositol phosphate metabolism